Purine nucleoside salvage in Accipiter nisus

Class: Purine metabolism. Proteins placed by automatic annotation (unreviewed entries).

Member: purine-nucleoside phosphorylase (EC 2.4.2.1). Genes: ENSANIG00000014585.1 (A0A8B9NDG4)
  guanosine + phosphate = alpha-D-ribose 1-phosphate + guanine [RHEA:13233]
  inosine + phosphate = alpha-D-ribose 1-phosphate + hypoxanthine [RHEA:27646]
  2'-deoxyinosine + phosphate = 2-deoxy-alpha-D-ribose 1-phosphate + hypoxanthine [RHEA:27750]
  2'-deoxyguanosine + phosphate = 2-deoxy-alpha-D-ribose 1-phosphate + guanine [RHEA:27738]
